Lipid metabolism > lipid trafficking > endoplasmic reticulum-plastid lipid transfer > TGD lipid importer complex
Sequoiadendron giganteum, MapMan bin assignment (PLAZA 5.0)

Identifier: 5.8.2.2
Parent bin: Lipid metabolism > lipid trafficking > endoplasmic reticulum-plastid lipid transfer
Child terms with annotated genes: Lipid metabolism > lipid trafficking > endoplasmic reticulum-plastid lipid transfer > TGD lipid importer complex > permease component TGD1 (1); Lipid metabolism > lipid trafficking > endoplasmic reticulum-plastid lipid transfer > TGD lipid importer complex > substrate binding component TGD2 (3); Lipid metabolism > lipid trafficking > endoplasmic reticulum-plastid lipid transfer > TGD lipid importer complex > ATPase component TGD3 (1)

Lipid metabolism > lipid trafficking > endoplasmic reticulum-plastid lipid transfer > TGD lipid importer complex > permease component TGD1 (1):
SEGI_17332

Lipid metabolism > lipid trafficking > endoplasmic reticulum-plastid lipid transfer > TGD lipid importer complex > substrate binding component TGD2 (3):
SEGI_04192, SEGI_07155, SEGI_20732

Lipid metabolism > lipid trafficking > endoplasmic reticulum-plastid lipid transfer > TGD lipid importer complex > ATPase component TGD3 (1):
SEGI_33204
